Murein Biosynthesis in Nocardiopsis kunsanensis DSM 44524
Subsystem of EMBL GEMs Nocardiopsis kunsanensis DSM 44524, a genome-scale metabolic model of Nocardiopsis kunsanensis DSM 44524. It holds 11 reactions and 4 genes.
The model file names no subsystems; reactions are grouped by the subsystem or pathway that their identifiers have in BiGG, VMH, KEGG or MetaCyc, so a group may be only a fragment of its pathway.

1. Murein D,D-carboxypeptidase (murein5p3p) (periplasm), EC 3.4.16.4
   H2O + Two linked disacharide pentapeptide and tripeptide murein units (uncrosslinked, middle of chain) => D-Alanine + Two linked disacharide tetrapeptide and tripeptide murein units (uncrosslinked, middle of chain)  (periplasm)
   Genes: WP_017577413.1

2. Murein L,D-carboxypeptidase (murein4p3p) (periplasm), EC 3.4.17.13
   H2O + Two linked disacharide tetrapeptide and tripeptide murein units (uncrosslinked, middle of chain) => D-Alanine + Two linked disacharide tripeptide murein units (uncrosslinked, middle of chain)  (periplasm)

3. Murein polymerizing transglycosylase
   2 Undecaprenyl-diphospho-N-acetylmuramoyl-(N-acetylglucosamine)-L-ala-D-glu-meso-2,6-diaminopimeloyl-D-ala-D-ala [cytosol] => 2 H+ [cytosol] + 2 Undecaprenyl diphosphate [cytosol] + Two linked disacharide pentapeptide murein units (uncrosslinked, middle of chain) [periplasm]
   Genes: WP_026115645.1 or WP_026116058.1

4. Murein crosslinking transpeptidase 1A:(A2pm->D-ala) (periplasm)
   Two linked disacharide pentapeptide murein units (uncrosslinked, middle of chain) => D-Alanine + Two disacharide linked murein units, pentapeptide crosslinked tetrapeptide (A2pm->D-ala) (middle of chain)  (periplasm)
   Genes: WP_017577974.1

5. Murein D,D-carboxypeptidase (murein5px4p) (periplasm), EC 3.4.16.4
   H2O + Two disacharide linked murein units, pentapeptide crosslinked tetrapeptide (A2pm->D-ala) (middle of chain) => D-Alanine + Two disacharide linked murein units, tetrapeptide corsslinked tetrapeptide (A2pm->D-ala) (middle of chain)  (periplasm)
   Genes: WP_017577413.1

6. Murein crosslinking transpeptidase 1B:(A2pm->A2pm) (periplasm)
   Two linked disacharide pentapeptide murein units (uncrosslinked, middle of chain) => D-Alanyl-D-alanine + Two disacharide linked murein units, pentapeptide corsslinked tripeptide (A2pm->A2pm) (middle of chain)  (periplasm)
   Genes: WP_017577974.1

7. Murein D,D-carboxypeptidase (murein5p5p) (periplasm), EC 3.4.16.4
   H2O + Two linked disacharide pentapeptide murein units (uncrosslinked, middle of chain) => D-Alanine + Two linked disacharide pentapeptide and tetrapeptide murein units (uncrosslinked, middle of chain)  (periplasm)
   Genes: WP_017577413.1

8. Murein D,D-carboxypeptidase (murein5p4p) (periplasm), EC 3.4.16.4
   H2O + Two linked disacharide pentapeptide and tetrapeptide murein units (uncrosslinked, middle of chain) => D-Alanine + Two linked disacharide tetrapeptide murein units (uncrosslinked, middle of chain)  (periplasm)
   Genes: WP_017577413.1

9. Murein polymerizing transglycosylase 2 (three linked units)
   Undecaprenyl-diphospho-N-acetylmuramoyl-(N-acetylglucosamine)-L-ala-D-glu-meso-2,6-diaminopimeloyl-D-ala-D-ala [cytosol] + Two linked disacharide pentapeptide murein units (uncrosslinked, middle of chain) [periplasm] => H+ [cytosol] + Undecaprenyl diphosphate [cytosol] + Three linked disacharide pentapeptide murein units (uncrosslinked, middle of chain) [periplasm]

10. Murein crosslinking transpeptidase 1A:(A2pm->D-ala) (periplasm)
   Three linked disacharide pentapeptide murein units (uncrosslinked, middle of chain) => 2 D-Alanine + Three disacharide linked murein units (pentapeptide crosslinked tetrapeptide (A2pm->D-ala) tetrapeptide corsslinked tetrapeptide (A2pm->D-ala)) (middle of chain)  (periplasm)
   Genes: WP_017577974.1

11. Murein D,D-carboxypeptidase (murein5px4px4p) (periplasm), EC 3.4.16.4
   H2O + Three disacharide linked murein units (pentapeptide crosslinked tetrapeptide (A2pm->D-ala) tetrapeptide corsslinked tetrapeptide (A2pm->D-ala)) (middle of chain) => D-Alanine + Three disacharide linked murein units (tetrapeptide crosslinked tetrapeptide (A2pm->D-ala) & tetrapeptide corsslinked tetrapeptide (A2pm->D-ala)) (middle of chain)  (periplasm)
   Genes: WP_017577413.1

Genes: WP_017577974.1, WP_017577413.1, WP_026115645.1, WP_026116058.1